One subsystem of EMBL GEMs Henriciella litoralis DSM 22014, a genome-scale metabolic model of Henriciella litoralis DSM 22014: 22 reactions and 20 genes.
The model file names no subsystems; reactions are grouped by the subsystem or pathway that their identifiers have in BiGG, VMH, KEGG or MetaCyc, so a group may be only a fragment of its pathway.

1. Adenylosuccinate synthase, EC 6.3.4.4
   L-Aspartate + GTP + IMP -> N6-(1,2-Dicarboxyethyl)-AMP + GDP + 2 H+ + Phosphate  (cytosol)
   Genes: WP_084422101.1

2. Adenylsuccinate lyase, EC 4.3.2.2
   N6-(1,2-Dicarboxyethyl)-AMP <-> AMP + Fumarate  (cytosol)
   Genes: WP_084420071.1

3. Adenylosuccinate lyase, EC 4.3.2.2
   (S)-2-[5-Amino-1-(5-phospho-D-ribosyl)imidazole-4-carboxamido]succinate <-> 5-Amino-1-(5-Phospho-D-ribosyl)imidazole-4-carboxamide + Fumarate  (cytosol)
   Genes: WP_084420071.1

4. Phosphoribosylaminoimidazolecarboxamide formyltransferase, EC 2.1.2.3
   10-Formyltetrahydrofolate + 5-Amino-1-(5-Phospho-D-ribosyl)imidazole-4-carboxamide <-> 5-Formamido-1-(5-phospho-D-ribosyl)imidazole-4-carboxamide + 5,6,7,8-Tetrahydrofolate  (cytosol)
   Genes: WP_084420636.1

5. IMP cyclohydrolase, EC 3.5.4.10
   H2O + IMP <-> 5-Formamido-1-(5-phospho-D-ribosyl)imidazole-4-carboxamide  (cytosol)
   Genes: WP_084420636.1

6. Phosphoribosylglycinamide formyltransferase, EC 2.1.2.2
   10-Formyltetrahydrofolate + N1-(5-Phospho-D-ribosyl)glycinamide <-> N2-Formyl-N1-(5-phospho-D-ribosyl)glycinamide + H+ + 5,6,7,8-Tetrahydrofolate  (cytosol)
   Genes: WP_084418578.1 or WP_084420627.1

7. Aspartate carbamoyltransferase, EC 2.1.3.2
   L-Aspartate + Carbamoyl phosphate -> N-Carbamoyl-L-aspartate + H+ + Phosphate  (cytosol)
   Genes: WP_084418547.1

8. Dihydroorotase, EC 3.5.2.3
   (S)-Dihydroorotate + H2O <-> N-Carbamoyl-L-aspartate + H+  (cytosol)
   Genes: WP_084418546.1 or WP_084420049.1

9. CTP synthase (glutamine), EC 6.3.4.2
   ATP + L-Glutamine + H2O + UTP -> ADP + CTP + L-Glutamate + 2 H+ + Phosphate  (cytosol)
   Genes: WP_084418867.1

10. Dihydoorotic acid dehydrogenase (quinone8)
   (S)-Dihydroorotate + Ubiquinone-8 -> Orotate + Ubiquinol-8  (cytosol)
   Genes: WP_084420497.1

11. Orotate phosphoribosyltransferase, EC 2.4.2.10
   Orotidine 5'-phosphate + Diphosphate <-> Orotate + 5-Phospho-alpha-D-ribose 1-diphosphate  (cytosol)
   Genes: WP_084419222.1

12. Glutamine phosphoribosyldiphosphate amidotransferase, EC 2.4.2.14
   L-Glutamine + H2O + 5-Phospho-alpha-D-ribose 1-diphosphate -> L-Glutamate + Diphosphate + 5-Phospho-beta-D-ribosylamine  (cytosol)
   Genes: WP_084418518.1

13. Phosphoribosylglycinamide synthase, EC 6.3.4.13
   ATP + Glycine + 5-Phospho-beta-D-ribosylamine <-> ADP + N1-(5-Phospho-D-ribosyl)glycinamide + H+ + Phosphate  (cytosol)
   Genes: WP_084418579.1 or WP_084421902.1

14. GAR transformylase-T, EC 2.1.2.-
   ATP + Formate + N1-(5-Phospho-D-ribosyl)glycinamide -> ADP + N2-Formyl-N1-(5-phospho-D-ribosyl)glycinamide + H+ + Phosphate  (cytosol)
   Genes: WP_084420690.1

15. Dihydroorotic acid (menaquinone-8)
   (S)-Dihydroorotate + Menaquinone 8 -> Menaquinol 8 + Orotate  (cytosol)
   Genes: WP_084420497.1

16. Dihydoorotic acid dehydrogenase  irreversible, EC 1.3.99.11
   (S)-Dihydroorotate + O2 -> Hydrogen peroxide + Orotate  (cytosol)
   Genes: WP_084420497.1

17. IMP dehydrogenase, EC 1.1.1.205
   H2O + IMP + NAD+ -> H+ + NADH + Xanthosine 5'-phosphate  (cytosol)
   Genes: WP_084418472.1

18. GMP synthase, EC 6.3.5.2
   ATP + Ammonium + Xanthosine 5'-phosphate -> AMP + GMP + 2 H+ + Diphosphate  (cytosol)
   Genes: WP_084418482.1 or WP_084420747.1

19. GMP synthase, EC 6.3.5.2
   ATP + L-Glutamine + H2O + Xanthosine 5'-phosphate -> AMP + L-Glutamate + GMP + 2 H+ + Diphosphate  (cytosol)
   Genes: WP_084418482.1 or WP_084420747.1

20. Orotidine-5'-phosphate decarboxylase, EC 4.1.1.23
   H+ + Orotidine 5'-phosphate -> CO2 + UMP  (cytosol)
   Genes: WP_084420617.1

21. Phosphoribosylaminoimidazole synthase, EC 6.3.3.1
   ATP + 2-(Formamido)-N1-(5-phospho-D-ribosyl)acetamidine -> ADP + 5-amino-1-(5-phospho-D-ribosyl)imidazole + 2 H+ + Phosphate  (cytosol)
   Genes: WP_084418579.1

22. Phosphoribosylaminoimidazolesuccinocarboxamide synthase, EC 6.3.2.6
   5-amino-1-(5-phospho-D-ribosyl)imidazole-4-carboxylate + L-Aspartate + ATP -> (S)-2-[5-Amino-1-(5-phospho-D-ribosyl)imidazole-4-carboxamido]succinate + ADP + H+ + Phosphate  (cytosol)
   Genes: WP_084420250.1

Genes: WP_084420071.1, WP_084422101.1, WP_084420636.1, WP_084418547.1, WP_084418867.1, WP_084420497.1, WP_084418546.1, WP_084420049.1, WP_084418578.1, WP_084420627.1, WP_084420690.1, WP_084418518.1, WP_084418482.1, WP_084420747.1, WP_084418472.1, WP_084420617.1, WP_084419222.1, WP_084418579.1, WP_084421902.1, WP_084420250.1

Subsystem: Purine and Pyrimidine Biosynthesis